Arginine and proline metabolism in Brachyspira aalborgi PC4226IV
Subsystem of AGORA2 Brachyspira aalborgi PC4226IV, a genome-scale metabolic model of Brachyspira aalborgi PC4226IV, version 2.01. It holds 13 reactions and 13 genes.

reaction | equation | compartment | EC | gene rule | PMID
5DOAN: 5-deoxyadenosine nuclosidase | 5-Deoxyadenosine + H2O => 5-deoxyribose + Adenine | cytosol | - | - | -
ACOTA: acetylornithine transaminase | N(2)-acetyl-L-ornithine + 2-Oxoglutarate <=> 2-acetamido-5-oxopentanoate + L-glutamate | cytosol | 2.6.1.11 | Brachyspira_aalborgi_PC4226IV__.RAST.CDS.5 | -
GLU5K: glutamate 5-kinase | ATP + L-glutamate => ADP + L-Glutamate 5-phosphate | cytosol | 2.7.2.11 | Brachyspira_aalborgi_PC4226IV__.RAST.CDS.1577 | -
G5SDr: Glutamate-5-semialdehyde dehydrogenase, reversible | L-Glutamate 5-phosphate + H+ + NADPH <=> L-Glutamate 5-semialdehyde + NADP+ + phosphate | cytosol | 1.2.1.41 | Brachyspira_aalborgi_PC4226IV__.RAST.CDS.339 | -
ORNTAC: ornithine transacetylase | N(2)-acetyl-L-ornithine + L-glutamate <=> N-acetyl-L-glutamate(2-) + Ornithine | cytosol | 2.3.1.35 | Brachyspira_aalborgi_PC4226IV__.RAST.CDS.7 or Brachyspira_aalborgi_PC4226IV__.RAST.CDS.940 | -
ACGK: acetylglutamate kinase | N-acetyl-L-glutamate(2-) + ATP => N-acetyl-L-gamma-glutamyl phosphate(3-) + ADP | cytosol | 2.7.2.8 | Brachyspira_aalborgi_PC4226IV__.RAST.CDS.6 | -
EHGLAT: L-Erythro-4-Hydroxyglutamate:2-Oxoglutarate Aminotransferase | 2-Oxoglutarate + erythro-4-hydroxy-L-glutamate(1-) => 4-hydroxy-2-oxoglutarate(2-) + L-glutamate | cytosol | 2.6.1.1 | Brachyspira_aalborgi_PC4226IV__.RAST.CDS.619 or Brachyspira_aalborgi_PC4226IV__.RAST.CDS.239 | -
DDPGA: 2-dehydro-3-deoxy-phosphogluconate aldolase | 4-hydroxy-2-oxoglutarate(2-) <=> glyoxylate + Pyruvate | cytosol | 4.1.2.14 | Brachyspira_aalborgi_PC4226IV__.RAST.CDS.307 and Brachyspira_aalborgi_PC4226IV__.RAST.CDS.307 | -
MTAN: methylthioadenosine nucleosidase | 5-Methylthioadenosine + H2O => 5-Methylthio-D-ribose + Adenine | cytosol | 3.2.2.16 | Brachyspira_aalborgi_PC4226IV__.RAST.CDS.1329 and Brachyspira_aalborgi_PC4226IV__.RAST.CDS.1329 | -
MTRK: 5-methylthioribose kinase | 5-Methylthio-D-ribose + ATP => 5-Methylthio-5-deoxy-D-ribose 1-phosphate + ADP + H+ | cytosol | 2.7.1.100 | Brachyspira_aalborgi_PC4226IV__.RAST.CDS.346 | -
MTRI: 5-Methylthioribose-1-Phosphate Isomerase | 5-Methylthio-5-deoxy-D-ribose 1-phosphate <=> 5-Methylthio-5-deoxy-D-ribulose 1-phosphate | cytosol | 5.3.1.23 | Brachyspira_aalborgi_PC4226IV__.RAST.CDS.344 | -
P5CRyr: L-ProlineNADP+ 5-oxidoreductase | NADP+ + L-proline <=> 1-Pyrroline-5-carboxylate + 2 H+ + NADPH | cytosol | 1.5.1.2 | Brachyspira_aalborgi_PC4226IV__.RAST.CDS.118 | -
PRO1x: L-ProlineNAD+ 5-Oxidoreductase | NAD+ + L-proline => 1-Pyrroline-5-carboxylate + 2 H+ + NADH | cytosol | 1.5.1.2, 1.5.99.8 | Brachyspira_aalborgi_PC4226IV__.RAST.CDS.118 | -